A KEGG organism pathway
Organism: Glaciecola sp. 4H-3-7+YE-5 (Prokaryotes > Bacteria > other Gammaproteobacteria > Glaciecola)
Genes are placed on KEGG's reference pathway by orthology. The organism may not use every step.

## Reaction sequence 1
1. Oxaloacetate + Propanoyl-CoA <=> 2-Methylcitrate. 2-Methylcitrate + CoA <=> Propanoyl-CoA + Oxaloacetate + H2O (R00931, EC 2.3.3.5). Catalysed by 2-methylcitrate synthase: Glaag_2976.
2. 2-Methylcitrate => 2-Methyl-trans-aconitate. 2-Methylcitrate <=> 2-Methyl-trans-aconitate + H2O (R11263, EC 4.2.1.117). Catalysed by 2-methylcitrate dehydratase (2-methyl-trans-aconitate forming): Glaag_2975.
3. 2-Methyl-trans-aconitate <=> (Z)-But-2-ene-1,2,3-tricarboxylate (R11264, EC 5.3.3.-). Catalysed by 2-methylaconitate isomerase: Glaag_2974.
4. (Z)-But-2-ene-1,2,3-tricarboxylate <=> (2S,3R)-3-Hydroxybutane-1,2,3-tricarboxylate. (2S,3R)-3-Hydroxybutane-1,2,3-tricarboxylate <=> (Z)-But-2-ene-1,2,3-tricarboxylate + H2O (R04425, EC 4.2.1.99). Catalysed by aconitate hydratase 2 / 2-methylisocitrate dehydratase: Glaag_0925; aconitate hydratase A / 2-methylisocitrate dehydratase: Glaag_3116.
5. (2S,3R)-3-Hydroxybutane-1,2,3-tricarboxylate <=> Succinate. (2S,3R)-3-Hydroxybutane-1,2,3-tricarboxylate <=> Pyruvate + Succinate (R00409, EC 4.1.3.30). Catalysed by isocitrate/methylisocitrate lyase: Glaag_3189; methylisocitrate lyase: Glaag_2977.
6. Succinate => Fumarate. Quinone + Succinate <=> Hydroquinone + Fumarate (R02164, EC 1.3.5.1). Catalysed by succinate dehydrogenase flavoprotein subunit: Glaag_1780; succinate dehydrogenase iron-sulfur subunit: Glaag_1781; succinate dehydrogenase cytochrome b subunit: Glaag_1778; succinate dehydrogenase membrane anchor subunit: Glaag_1779.
7. Fumarate => (S)-Malate. (S)-Malate <=> Fumarate + H2O (R01082, EC 4.2.1.2). Catalysed by fumarate hydratase, class I: Glaag_2704; fumarate hydratase, class II: Glaag_2211.
8. (S)-Malate => Oxaloacetate. (S)-Malate + NAD+ <=> Oxaloacetate + NADH + H+ (R00342, EC 1.1.1.37). Catalysed by malate dehydrogenase: Glaag_0615.

## Further reactions
Propenoyl-CoA <=> 3-Hydroxypropionyl-CoA. 3-Hydroxypropionyl-CoA <=> Propenoyl-CoA + H2O (R03045, EC 4.2.1.17). Catalysed by 3-hydroxyacyl-CoA dehydrogenase / enoyl-CoA hydratase / 3-hydroxybutyryl-CoA epimerase: Glaag_2668; 3-hydroxyacyl-CoA dehydrogenase / enoyl-CoA hydratase / 3-hydroxybutyryl-CoA epimerase / enoyl-CoA isomerase: Glaag_4107.
3-Oxopropanoate => Acetyl-CoA. 3-Oxopropanoate + CoA + NAD+ <=> Acetyl-CoA + CO2 + NADH + H+ (R00705, EC 1.2.1.18, 1.2.1.27). Catalysed by malonate-semialdehyde dehydrogenase (acetylating) / methylmalonate-semialdehyde dehydrogenase: Glaag_3461.
3-Oxopropanoate => Acetyl-CoA. 3-Oxopropanoate + CoA + NADP+ <=> Acetyl-CoA + CO2 + NADPH + H+ (R00706, EC 1.2.1.18). Catalysed by malonate-semialdehyde dehydrogenase (acetylating) / methylmalonate-semialdehyde dehydrogenase: Glaag_3461.
Propanoyl-CoA <=> Propionyladenylate. Propionyladenylate + CoA <=> AMP + Propanoyl-CoA (R00926, EC 6.2.1.1). Catalysed by acetyl-CoA synthetase: Glaag_0597.
Propionyladenylate <=> Propanoate. ATP + Propanoate <=> Diphosphate + Propionyladenylate (R01354, EC 6.2.1.1). Catalysed by acetyl-CoA synthetase: Glaag_0597.
Thiamin diphosphate + 2-Oxobutanoate => 2-(alpha-Hydroxypropyl)thiamine diphosphate. 2-Oxobutanoate + Thiamin diphosphate <=> 2-(alpha-Hydroxypropyl)thiamine diphosphate + CO2 (R10996, EC 1.2.4.4). Catalysed by 2-oxoisovalerate dehydrogenase E1 component subunit alpha: Glaag_2232; 2-oxoisovalerate dehydrogenase E1 component subunit beta: Glaag_2231.
2-(alpha-Hydroxypropyl)thiamine diphosphate + Enzyme N6-(lipoyl)lysine <=> Enzyme N6-(S-propyldihydrolipoyl)lysine + Thiamin diphosphate (R10997, EC 1.2.4.4). Catalysed by 2-oxoisovalerate dehydrogenase E1 component subunit alpha: Glaag_2232; 2-oxoisovalerate dehydrogenase E1 component subunit beta: Glaag_2231.
Enzyme N6-(S-propyldihydrolipoyl)lysine => Enzyme N6-(dihydrolipoyl)lysine + Propanoyl-CoA. Propanoyl-CoA + Enzyme N6-(dihydrolipoyl)lysine <=> CoA + Enzyme N6-(S-propyldihydrolipoyl)lysine (R10998, EC 2.3.1.168). Catalysed by 2-oxoisovalerate dehydrogenase E2 component (dihydrolipoyl transacylase): Glaag_2230.
Enzyme N6-(dihydrolipoyl)lysine => Enzyme N6-(lipoyl)lysine. Enzyme N6-(dihydrolipoyl)lysine + NAD+ <=> Enzyme N6-(lipoyl)lysine + NADH + H+ (R07618, EC 1.8.1.4). Catalysed by dihydrolipoyl dehydrogenase: Glaag_0998.
Propenoyl-CoA => Propanoyl-CoA. Propanoyl-CoA + NADP+ <=> Propenoyl-CoA + NADPH + H+ (R00919, EC 1.3.1.-). Catalysed by acrylyl-CoA reductase (NADPH): Glaag_1369, Glaag_1635.
Acetyl-CoA => Malonyl-CoA. ATP + Acetyl-CoA + HCO3- <=> ADP + Orthophosphate + Malonyl-CoA (R00742, EC 6.4.1.2). Catalysed by acetyl-CoA carboxylase, biotin carboxylase subunit: Glaag_0096; acetyl-CoA carboxylase carboxyl transferase subunit alpha: Glaag_3138; acetyl-CoA carboxylase carboxyl transferase subunit beta: Glaag_2724; acetyl-CoA carboxylase biotin carboxyl carrier protein: Glaag_0095.
(S)-Methylmalonate semialdehyde => Propanoyl-CoA. (S)-Methylmalonate semialdehyde + CoA + NAD+ <=> Propanoyl-CoA + CO2 + NADH + H+ (R00935, EC 1.2.1.27). Catalysed by malonate-semialdehyde dehydrogenase (acetylating) / methylmalonate-semialdehyde dehydrogenase: Glaag_3461.
Succinate <=> Succinyl-CoA. ATP + Succinate + CoA <=> ADP + Orthophosphate + Succinyl-CoA (R00405, EC 6.2.1.5). Catalysed by succinyl-CoA synthetase alpha subunit: Glaag_1785; succinyl-CoA synthetase beta subunit: Glaag_1784.
Glycerone phosphate => Methylglyoxal. Glycerone phosphate <=> Methylglyoxal + Orthophosphate (R01016, EC 4.2.3.3). Catalysed by methylglyoxal synthase: Glaag_3423.
Methylglyoxal => Hydroxyacetone. Methylglyoxal + NADPH + H+ <=> Hydroxyacetone + NADP+ (R02528, EC 1.1.1.-). Catalysed by NADP-dependent alcohol dehydrogenase: Glaag_3665.

## Compounds on the reference map, across all species
Acetyl-CoA; Succinate; Thiamin diphosphate; Malonyl-CoA; Succinyl-CoA; beta-Alanine; Propanoyl-CoA; 2-Oxobutanoate; Glycerone phosphate; Propanoate; (S)-Lactate; 3-Oxopropanoate; (S)-Lactaldehyde; Propanal; Acrylic acid; Methylglyoxal; Propane-1,2-diol; (S)-Methylmalonyl-CoA; Propynoate; Lactoyl-CoA; Propenoyl-CoA; 3-Hydroxypropanoate; (R)-Methylmalonyl-CoA; Methylmalonate; 2-Methylcitrate; beta-Alanyl-CoA; Propanoyl phosphate; (Z)-But-2-ene-1,2,3-tricarboxylate; (2S,3R)-3-Hydroxybutane-1,2,3-tricarboxylate; Hydroxyacetone; 3-Hydroxypropionyl-CoA; Propane-1-ol; Propionyladenylate; 2-Hydroxybutanoic acid; 3-Oxopropionyl-CoA; (S)-Methylmalonate semialdehyde; Enzyme N6-(lipoyl)lysine; Enzyme N6-(dihydrolipoyl)lysine; 2-(alpha-Hydroxypropyl)thiamine diphosphate; Enzyme N6-(S-propyldihydrolipoyl)lysine; 2-Methyl-trans-aconitate

This pathway is Propanoate metabolism - Glaciecola sp. 4H-3-7+YE-5.
KEGG pathway gag00640
Class: Metabolism > Carbohydrate metabolism

## Modules complete in this genome
Methylcitrate cycle (M00982)

## Related pathways
Glycolysis / Gluconeogenesis; Citrate cycle (TCA cycle); Glycine, serine and threonine metabolism; Cysteine and methionine metabolism; Valine, leucine and isoleucine degradation; beta-Alanine metabolism; Pyruvate metabolism; C5-Branched dibasic acid metabolism; Pantothenate and CoA biosynthesis
